Pathway: Carbon fixation in photosynthetic organisms - Acidocella sp. MX-AZ03
KEGG pathway acim00710
Organism: Acidocella sp. MX-AZ03 (Prokaryotes > Bacteria > Alphaproteobacteria > Acidocella)
The steps and any description are KEGG's general ones. This genome's genes are matched to them by orthology.
Class: Metabolism > Energy metabolism

CAM (Crassulacean acid metabolism), dark (module M00168, complete in this genome):
(1) Phosphoenolpyruvate + CO2 => Oxaloacetate. Orthophosphate + Oxaloacetate <=> H2O + Phosphoenolpyruvate + CO2 (R00345, EC 4.1.1.31). Catalysed by phosphoenolpyruvate carboxylase: ppc (GT370_16515).
(2) Oxaloacetate => (S)-Malate. (S)-Malate + NAD+ <=> Oxaloacetate + NADH + H+ (R00342, EC 1.1.1.37). Catalysed by malate dehydrogenase: GT370_17395.

Further reactions:
- D-Glyceraldehyde 3-phosphate <=> Glycerone phosphate (R01015, EC 5.3.1.1). Catalysed by triosephosphate isomerase (TIM): tpiA (GT370_11345).
- D-Glyceraldehyde 3-phosphate + Glycerone phosphate => D-Fructose 1,6-bisphosphate. D-Fructose 1,6-bisphosphate <=> Glycerone phosphate + D-Glyceraldehyde 3-phosphate (R01068, EC 4.1.2.13). Catalysed by fructose-bisphosphate aldolase, class I: GT370_02080.
- D-Fructose 6-phosphate + D-Glyceraldehyde 3-phosphate <=> D-Erythrose 4-phosphate + D-Xylulose 5-phosphate (R01067, EC 2.2.1.1). Catalysed by transketolase: GT370_19760, GT370_19765.
- D-Erythrose 4-phosphate + Glycerone phosphate => Sedoheptulose 1,7-bisphosphate. Sedoheptulose 1,7-bisphosphate <=> Glycerone phosphate + D-Erythrose 4-phosphate (R01829, EC 4.1.2.13). Catalysed by fructose-bisphosphate aldolase, class I: GT370_02080.
- D-Erythrose 4-phosphate + D-Fructose 6-phosphate => Sedoheptulose 7-phosphate + D-Glyceraldehyde 3-phosphate. Sedoheptulose 7-phosphate + D-Glyceraldehyde 3-phosphate <=> D-Erythrose 4-phosphate + D-Fructose 6-phosphate (R08575, EC 2.2.1.2). Catalysed by transaldolase: fsa (GT370_02140).
- Sedoheptulose 7-phosphate + D-Glyceraldehyde 3-phosphate <=> D-Ribose 5-phosphate + D-Xylulose 5-phosphate (R01641, EC 2.2.1.1). Catalysed by transketolase: GT370_19760, GT370_19765.
- D-Ribose 5-phosphate <=> D-Ribulose 5-phosphate (R01056, EC 5.3.1.6). Catalysed by ribose 5-phosphate isomerase B: rpiB (GT370_03935).
- D-Xylulose 5-phosphate => D-Ribulose 5-phosphate. D-Ribulose 5-phosphate <=> D-Xylulose 5-phosphate (R01529, EC 5.1.3.1). Catalysed by ribulose-phosphate 3-epimerase: rpe (GT370_01425).
- Oxaloacetate => Phosphoenolpyruvate. ATP + Oxaloacetate <=> ADP + Phosphoenolpyruvate + CO2 (R00341, EC 4.1.1.49). Catalysed by phosphoenolpyruvate carboxykinase (ATP): GT370_14580.

Modules complete in this genome:
- CAM (Crassulacean acid metabolism), dark (M00168)
